# Protein homeostasis > protein quality control > Hsp90 chaperone system > chaperone (Hsp90)

Organism: Dioscorea dumetorum
Source: MapMan bin assignment (PLAZA 5.0)

Genes assigned to this bin (10):
DDU888G0004, DDU002G0328, DDU307G0017, DDU473G0015, DDU314G0186, DDU888G0023, DDU777G0005, DDU689G0380, DDU049G0391, DDU473G0184

Identifier: 19.1.6.1
Parent bin: Protein homeostasis > protein quality control > Hsp90 chaperone system
